EMBL GEMs Loktanella sediminum DSM 28715: Murein Biosynthesis
Organism: Loktanella sediminum DSM 28715
11 reactions and 9 genes.
The model file names no subsystems; reactions are grouped by the subsystem or pathway that their identifiers have in BiGG, VMH, KEGG or MetaCyc, so a group may be only a fragment of its pathway.

1. Murein D,D-carboxypeptidase (murein5p3p) (periplasm), EC 3.4.16.4
   H2O + Two linked disacharide pentapeptide and tripeptide murein units (uncrosslinked, middle of chain) -> D-Alanine + Two linked disacharide tetrapeptide and tripeptide murein units (uncrosslinked, middle of chain)  (periplasm)
   Genes: WP_072899803.1 or WP_072900279.1 or WP_083526229.1

2. Murein polymerizing transglycosylase
   2 Undecaprenyl-diphospho-N-acetylmuramoyl-(N-acetylglucosamine)-L-ala-D-glu-meso-2,6-diaminopimeloyl-D-ala-D-ala [cytosol] -> 2 H+ [cytosol] + 2 Undecaprenyl diphosphate [cytosol] + Two linked disacharide pentapeptide murein units (uncrosslinked, middle of chain) [periplasm]
   Genes: WP_072898533.1 or WP_072898790.1 or WP_072900692.1 or (WP_072900119.1 and WP_072900692.1)

3. Murein crosslinking transpeptidase 1A:(A2pm->D-ala) (periplasm)
   Two linked disacharide pentapeptide murein units (uncrosslinked, middle of chain) -> D-Alanine + Two disacharide linked murein units, pentapeptide crosslinked tetrapeptide (A2pm->D-ala) (middle of chain)  (periplasm)
   Genes: WP_072900299.1 or WP_072900692.1

4. Murein D,D-carboxypeptidase (murein5px4p) (periplasm), EC 3.4.16.4
   H2O + Two disacharide linked murein units, pentapeptide crosslinked tetrapeptide (A2pm->D-ala) (middle of chain) -> D-Alanine + Two disacharide linked murein units, tetrapeptide corsslinked tetrapeptide (A2pm->D-ala) (middle of chain)  (periplasm)
   Genes: WP_072899803.1 or WP_072900279.1 or WP_083526229.1

5. Murein crosslinking transpeptidase 1B:(A2pm->A2pm) (periplasm)
   Two linked disacharide pentapeptide murein units (uncrosslinked, middle of chain) -> D-Alanyl-D-alanine + Two disacharide linked murein units, pentapeptide corsslinked tripeptide (A2pm->A2pm) (middle of chain)  (periplasm)
   Genes: WP_072900299.1 or WP_072900692.1

6. Murein L,D-carboxypeptidase (murein5px3p) (periplasm), EC 3.4.17.13
   H2O + Two disacharide linked murein units, pentapeptide corsslinked tripeptide (A2pm->A2pm) (middle of chain) -> D-Alanyl-D-alanine + Two disacharide linked murein units, tripeptide crosslinked tripeptide (A2pm->A2pm) (middle of chain)  (periplasm)

7. Murein D,D-carboxypeptidase (murein5p5p) (periplasm), EC 3.4.16.4
   H2O + Two linked disacharide pentapeptide murein units (uncrosslinked, middle of chain) -> D-Alanine + Two linked disacharide pentapeptide and tetrapeptide murein units (uncrosslinked, middle of chain)  (periplasm)
   Genes: WP_072899803.1 or WP_072900279.1 or WP_083526229.1

8. Murein D,D-carboxypeptidase (murein5p4p) (periplasm), EC 3.4.16.4
   H2O + Two linked disacharide pentapeptide and tetrapeptide murein units (uncrosslinked, middle of chain) -> D-Alanine + Two linked disacharide tetrapeptide murein units (uncrosslinked, middle of chain)  (periplasm)
   Genes: WP_072899803.1 or WP_072900279.1 or WP_083526229.1

9. Murein polymerizing transglycosylase 2 (three linked units)
   Undecaprenyl-diphospho-N-acetylmuramoyl-(N-acetylglucosamine)-L-ala-D-glu-meso-2,6-diaminopimeloyl-D-ala-D-ala [cytosol] + Two linked disacharide pentapeptide murein units (uncrosslinked, middle of chain) [periplasm] -> H+ [cytosol] + Undecaprenyl diphosphate [cytosol] + Three linked disacharide pentapeptide murein units (uncrosslinked, middle of chain) [periplasm]
   Genes: WP_072900692.1 or WP_072900852.1 or (WP_072900119.1 and WP_072900692.1)

10. Murein crosslinking transpeptidase 1A:(A2pm->D-ala) (periplasm)
   Three linked disacharide pentapeptide murein units (uncrosslinked, middle of chain) -> 2 D-Alanine + Three disacharide linked murein units (pentapeptide crosslinked tetrapeptide (A2pm->D-ala) tetrapeptide corsslinked tetrapeptide (A2pm->D-ala)) (middle of chain)  (periplasm)
   Genes: WP_072900299.1 or WP_072900692.1

11. Murein D,D-carboxypeptidase (murein5px4px4p) (periplasm), EC 3.4.16.4
   H2O + Three disacharide linked murein units (pentapeptide crosslinked tetrapeptide (A2pm->D-ala) tetrapeptide corsslinked tetrapeptide (A2pm->D-ala)) (middle of chain) -> D-Alanine + Three disacharide linked murein units (tetrapeptide crosslinked tetrapeptide (A2pm->D-ala) & tetrapeptide corsslinked tetrapeptide (A2pm->D-ala)) (middle of chain)  (periplasm)
   Genes: WP_072899803.1 or WP_072900279.1 or WP_083526229.1

Genes: WP_072900299.1, WP_072900692.1, WP_072899803.1, WP_072900279.1, WP_083526229.1, WP_072898533.1, WP_072898790.1, WP_072900119.1, WP_072900852.1